One subsystem of Hypericibacter-adhaerens (paromita98/RECONSTRUCTION-OF-GENOME-SCALE-METABOLIC-MODEL), a genome-scale metabolic model of Hypericibacter adhaerens: 10 reactions and 12 genes.

1. 3-Hydroxypropionyl-CoA hydro-lyase, EC 4.2.1.17
   3-Hydroxypropanoyl-CoA <=> H2O + Acrylyl-CoA  (cytosol)
   Genes: NZ_CP042582_1_5863069_5863842
   KEGG R03045; MetaNetX MNXR100691

2. rxn02260, EC 3.1.2.4
   H2O + 3-Hydroxypropanoyl-CoA => 2 H+ + CoA + Hydracrylic acid  (cytosol)
   Genes: NZ_CP042582_1_3380453_3379434
   KEGG R03157; MetaNetX MNXR107991

3. 3-hydroxypropanoate:NAD+ oxidoreductase, EC 1.1.1.59
   NAD + Hydracrylic acid <=> H+ + NADH + 3-Oxopropanoate  (cytosol)
   Genes: NZ_CP042582_1_1775589_1776794 or NZ_CP042582_1_1814470_1816086 or NZ_CP042582_1_3068232_3069821 or NZ_CP042582_1_3796769_3798379 or NZ_CP042582_1_4611159_4609540 or NZ_CP042582_1_5103627_5102029 or NZ_CP042582_1_5120301_5121527 or NZ_CP042582_1_5752021_5750396 or NZ_CP042582_1_869688_871274
   KEGG R01608; MetaNetX MNXR94902

4. 3-Oxopropanoate:NAD+ oxidoreductase (decarboxylating, CoA-acetylating), EC 1.2.1.18
   NAD + CoA + 3-Oxopropanoate => CO2 + NADH + Acetyl-CoA  (cytosol)
   Genes: NZ_CP042582_1_1453642_1452203
   KEGG R00705; MetaNetX MNXR101665

5. 3-Oxopropanoate:NADP+ oxidoreductase (decarboxylating, CoA-acetylating), EC 1.2.1.18
   NADP + CoA + 3-Oxopropanoate => CO2 + NADPH + Acetyl-CoA  (cytosol)
   Genes: NZ_CP042582_1_1453642_1452203
   KEGG R00706; MetaNetX MNXR106650

6. 3-oxopropanoate:NADP+ oxidoreductase (CoA-malonylating), EC 1.2.1.18
   NADP + CoA + 3-Oxopropanoate <=> H+ + NADPH + Malonyl-CoA  (cytosol)
   Genes: NZ_CP042582_1_1453642_1452203
   KEGG R00740; MetaNetX MNXR106663

7. rxn02261, EC 3.1.2.4
   H2O + 3-Hydroxypropanoyl-CoA => 2 H+ + CoA + Hydracrylic acid  (cytosol)
   Genes: NZ_CP042582_1_3380453_3379434
   KEGG R03158; MetaNetX MNXR94900

8. 3-Hydroxy-2-methylpropanoyl-CoA hydrolase, EC 3.1.2.4
   H2O + 3-Hydroxyisobutyryl-CoA => 2 H+ + CoA + 3-Hydroxyisobutyrate  (cytosol)
   Genes: NZ_CP042582_1_3380453_3379434
   KEGG R03352; MetaNetX MNXR108112

9. (S)-3-Hydroxyisobutyryl-CoA hydrolase, EC 3.1.2.4
   H2O + (S)-3-Hydroxyisobutyryl-CoA => H+ + CoA + 3-Hydroxyisobutyrate  (cytosol)
   Genes: NZ_CP042582_1_3380453_3379434

10. 3-Hydroxy-2-methylpropanoyl-CoA hydrolase, EC 3.1.2.4
   H2O + 3-Hydroxyisobutyryl-CoA => 2 H+ + CoA + (2R)-3-hydroxy-2-methylpropanoate  (cytosol)
   Genes: NZ_CP042582_1_3380453_3379434

Genes: NZ_CP042582_1_1453642_1452203, NZ_CP042582_1_1775589_1776794, NZ_CP042582_1_1814470_1816086, NZ_CP042582_1_3068232_3069821, NZ_CP042582_1_3796769_3798379, NZ_CP042582_1_4611159_4609540, NZ_CP042582_1_5103627_5102029, NZ_CP042582_1_5120301_5121527, NZ_CP042582_1_5752021_5750396, NZ_CP042582_1_869688_871274, NZ_CP042582_1_5863069_5863842, NZ_CP042582_1_3380453_3379434

Subsystem: acrylate degradation